HSP90AB4P: predicted functional interactions
Reactome functional interaction network. Organism: Homo sapiens.

- HSP90AB4P has a predicted functional interaction (classifier score) with AHSA1 (0.91), CDC37 (0.99), CDC37L1 (0.89), CDK7 (0.89), FKBP5 (0.91), HSP90AA1 (0.96), HSP90AB1 (0.92), HSPA4 (0.88), HSPA8 (0.93), HSPE1 (0.88), HSPH1 (0.88), PPP5C (0.91), PTGES3 (0.97), RUVBL2 (0.89), STIP1 (0.95).